D-glucarate degradation in Streptomyces piniterrae

Class: Carbohydrate acid metabolism. Proteins placed by automatic annotation (unreviewed entries).

Sub-pathway: 2,5-dioxopentanoate from D-glucarate
Step 2 of 2: 5-dehydro-4-deoxyglucarate dehydratase (EC 4.2.1.41). Genes: FCH28_21835 (A0A4U0NB25)
  5-dehydro-4-deoxy-D-glucarate + H(+) = 2,5-dioxopentanoate + CO2 + H2O [RHEA:24608]
